Biotin biosynthesis in Calocera viscosa TUFC12733

Class: Cofactor biosynthesis. Proteins placed by automatic annotation (unreviewed entries).

Other members. Genes: CALVIDRAFT_493915 (A0A167R7M6), CALVIDRAFT_475659 (A0A167RD85)
